Organism: Pedionomus torquatus. Proteins placed by automatic annotation (unreviewed entries).

Sub-pathway: L-cysteine from L-homocysteine and L-serine
Step 2 of 2: cystathionine gamma-lyase (EC 4.4.1.1); homocysteine desulfhydrase (EC 4.4.1.2). Genes: Cth (PEDTOR_R13979, A0A7K6N7H0)
  L,L-cystathionine + H2O = 2-oxobutanoate + L-cysteine + NH4(+) [RHEA:14005]
  L-cysteine + H2O = hydrogen sulfide + pyruvate + NH4(+) + H(+) [RHEA:24931]
  L-homoserine = 2-oxobutanoate + NH4(+) [RHEA:24923]
  L-homocysteine + H2O = 2-oxobutanoate + hydrogen sulfide + NH4(+) + H(+) [RHEA:14501]
  L-selenocystathionine + H2O = L-selenocysteine + 2-oxobutanoate + NH4(+) [RHEA:31151]

Pathway: L-cysteine biosynthesis (amino-acid biosynthesis) in Pedionomus torquatus.
